Pathway: Pyruvate metabolism - Flavobacterium branchiophilum
KEGG pathway fbr00620
Organism: Flavobacterium branchiophilum (Prokaryotes > Bacteria > Bacteroidota > Flavobacterium)
Projected from a reference pathway through KEGG orthologs, so not all of it need apply to this organism.
Class: Metabolism > Carbohydrate metabolism

Pyruvate oxidation, pyruvate => acetyl-CoA (module M00307, complete in this genome)
(1) Pyruvate + Thiamin diphosphate => 2-(alpha-Hydroxyethyl)thiamine diphosphate. Pyruvate + Thiamin diphosphate <=> 2-(alpha-Hydroxyethyl)thiamine diphosphate + CO2 (R00014, EC 1.2.4.1). Catalysed by pyruvate dehydrogenase E1 component subunit alpha: pdhA (FBFL15_2399); pyruvate dehydrogenase E1 component subunit beta: pdhB (FBFL15_0585).
(2) 2-(alpha-Hydroxyethyl)thiamine diphosphate + Enzyme N6-(lipoyl)lysine <=> [Dihydrolipoyllysine-residue acetyltransferase] S-acetyldihydrolipoyllysine + Thiamin diphosphate (R03270, EC 1.2.4.1). Catalysed by pyruvate dehydrogenase E1 component subunit alpha: pdhA; pyruvate dehydrogenase E1 component subunit beta: pdhB.
(3) [Dihydrolipoyllysine-residue acetyltransferase] S-acetyldihydrolipoyllysine <=> Acetyl-CoA + Enzyme N6-(dihydrolipoyl)lysine. Acetyl-CoA + Enzyme N6-(dihydrolipoyl)lysine <=> CoA + [Dihydrolipoyllysine-residue acetyltransferase] S-acetyldihydrolipoyllysine (R02569, EC 2.3.1.12). Catalysed by pyruvate dehydrogenase E2 component (dihydrolipoyllysine-residue acetyltransferase): pdhC (FBFL15_2398).
  Alternative to steps 1-3: Pyruvate => Acetyl-CoA. Pyruvate + CoA + NAD+ <=> Acetyl-CoA + CO2 + NADH + H+ (R00209, EC 1.2.1.104). Catalysed by pyruvate dehydrogenase E1 component subunit alpha: pdhA; pyruvate dehydrogenase E1 component subunit beta: pdhB; dihydrolipoyl dehydrogenase: lpdA2 (FBFL15_1151), lpdA1 (FBFL15_1573); pyruvate dehydrogenase E2 component (dihydrolipoyllysine-residue acetyltransferase): pdhC.
(4) Enzyme N6-(dihydrolipoyl)lysine <=> Enzyme N6-(lipoyl)lysine. Enzyme N6-(dihydrolipoyl)lysine + NAD+ <=> Enzyme N6-(lipoyl)lysine + NADH + H+ (R07618, EC 1.8.1.4). Catalysed by dihydrolipoyl dehydrogenase: lpdA2, lpdA1.

CAM (Crassulacean acid metabolism), dark (module M00168, complete in this genome)
(1) Phosphoenolpyruvate + CO2 => Oxaloacetate. Orthophosphate + Oxaloacetate <=> H2O + Phosphoenolpyruvate + CO2 (R00345, EC 4.1.1.31). Catalysed by phosphoenolpyruvate carboxylase: ppc (FBFL15_1657).
(2) Oxaloacetate <=> (S)-Malate. (S)-Malate + NAD+ <=> Oxaloacetate + NADH + H+ (R00342, EC 1.1.1.37). Catalysed by malate dehydrogenase: mdh (FBFL15_1825).

Further reactions
  (S)-Malate <=> Pyruvate + CO2. (S)-Malate + NADP+ <=> Pyruvate + CO2 + NADPH + H+ (R00216, EC 1.1.1.40). Catalysed by malate dehydrogenase (oxaloacetate-decarboxylating)(NADP+): maeB (FBFL15_0910).
  Phosphoenolpyruvate => Pyruvate. ATP + Pyruvate <=> ADP + Phosphoenolpyruvate (R00200, EC 2.7.1.40). Catalysed by pyruvate kinase: pykA (FBFL15_0242).
  Acetate <=> Acetyl adenylate. ATP + Acetate <=> Diphosphate + Acetyl adenylate (R00316, EC 6.2.1.1). Catalysed by acetyl-CoA synthetase: acsA (FBFL15_1793).
  Acetyl adenylate <=> Acetyl-CoA. Acetyl adenylate + CoA <=> AMP + Acetyl-CoA (R00236, EC 6.2.1.1). Catalysed by acetyl-CoA synthetase: acsA.
  Acetyl-CoA => Acetoacetyl-CoA. 2 Acetyl-CoA <=> CoA + Acetoacetyl-CoA (R00238, EC 2.3.1.9). Catalysed by acetyl-CoA C-acetyltransferase: mvaC (FBFL15_1291).
  Acetyl-CoA => (S)-Malate. (S)-Malate + CoA <=> Acetyl-CoA + H2O + Glyoxylate (R00472, EC 2.3.3.9). Catalysed by malate synthase: aceB (FBFL15_0368).
  Acetyl-CoA => Malonyl-CoA. ATP + Acetyl-CoA + HCO3- <=> ADP + Orthophosphate + Malonyl-CoA (R00742, EC 6.4.1.2). Catalysed by acetyl-CoA carboxylase, biotin carboxylase subunit: accC (FBFL15_0285); acetyl-CoA carboxylase carboxyl transferase subunit alpha: accA (FBFL15_1301); acetyl-CoA carboxylase carboxyl transferase subunit beta: accD (FBFL15_0552); acetyl-CoA carboxylase biotin carboxyl carrier protein: accB (FBFL15_0284).
  Acetyl-CoA => alpha-Isopropylmalate. alpha-Isopropylmalate + CoA <=> Acetyl-CoA + 3-Methyl-2-oxobutanoic acid + H2O (R01213, EC 2.3.3.13). Catalysed by 2-isopropylmalate synthase: leuA (FBFL15_2591).
  Oxaloacetate <=> Phosphoenolpyruvate. ATP + Oxaloacetate <=> ADP + Phosphoenolpyruvate + CO2 (R00341, EC 4.1.1.49). Catalysed by phosphoenolpyruvate carboxykinase (ATP): pckA (FBFL15_1488).
  Phosphoenolpyruvate => Pyruvate. Nucleoside triphosphate + Pyruvate <=> NDP + Phosphoenolpyruvate (R02320, EC 2.7.1.40). Catalysed by pyruvate kinase: pykA.
  (S)-Malate <=> Fumarate. (S)-Malate <=> Fumarate + H2O (R01082, EC 4.2.1.2). Catalysed by fumarate hydratase, class I: fumA (FBFL15_0324).
  (S)-Malate <=> Oxaloacetate. (S)-Malate + FAD <=> Oxaloacetate + FADH2 (R01257, EC 1.1.5.4). Catalysed by malate dehydrogenase (quinone): mqo (FBFL15_1607).
  Acetaldehyde <=> Acetate. Acetaldehyde + NAD+ + H2O <=> Acetate + NADH + H+ (R00710, EC 1.2.1.3). Catalysed by aldehyde dehydrogenase (NAD+): aldH (FBFL15_1538).
  Acetaldehyde <=> Acetate. Acetaldehyde + NADP+ + H2O <=> Acetate + NADPH + H+ (R00711, EC 1.2.1.-). Catalysed by aldehyde dehydrogenase: aldA (FBFL15_1270).
  (R)-S-Lactoylglutathione => (R)-Lactate. (R)-S-Lactoylglutathione + H2O <=> Glutathione + (R)-Lactate (R01736, EC 3.1.2.6). Catalysed by hydroxyacylglutathione hydrolase: FBFL15_0928.

Compounds on the reference map, across all species
Pyruvate; Acetyl-CoA; Acetate; Oxaloacetate; Succinate; Formate; Thiamin diphosphate; Phosphoenolpyruvate; Malonyl-CoA; Acetaldehyde; Fumarate; (S)-Malate; (S)-Lactate; Acetyl phosphate; (R)-Lactate; Acetoacetyl-CoA; (S)-Lactaldehyde; Ethanol; Methylglyoxal; (R)-Lactaldehyde; (R)-2-Hydroxybutane-1,2,4-tricarboxylate; (R)-2-Ethylmalate; alpha-Isopropylmalate; Acetylenedicarboxylate; (R)-S-Lactoylglutathione; 2-Hydroxyethylenedicarboxylate; 2-(alpha-Hydroxyethyl)thiamine diphosphate; Acetyl adenylate; 2-Propylmalate; Enzyme N6-(lipoyl)lysine; Enzyme N6-(dihydrolipoyl)lysine; [Dihydrolipoyllysine-residue acetyltransferase] S-acetyldihydrolipoyllysine

Modules complete in this genome
  CAM (Crassulacean acid metabolism), dark (M00168)
  Pyruvate oxidation, pyruvate => acetyl-CoA (M00307)

Related pathways
  Glycolysis / Gluconeogenesis; Citrate cycle (TCA cycle); Fatty acid biosynthesis; Alanine, aspartate and glutamate metabolism; Glycine, serine and threonine metabolism; Valine, leucine and isoleucine biosynthesis; Lysine biosynthesis; Glyoxylate and dicarboxylate metabolism; Propanoate metabolism; Butanoate metabolism; Nicotinate and nicotinamide metabolism
